L-leucine biosynthesis in Streptococcus merionis

Class: Amino-acid biosynthesis. Proteins placed by automatic annotation (unreviewed entries).

Sub-pathway: L-leucine from 3-methyl-2-oxobutanoate
Step 4 of 4: branched-chain-amino-acid transaminase (EC 2.6.1.42). Genes: ilvE (SAMEA4412692_00627, A0A239SR96)
  L-valine + 2-oxoglutarate = 3-methyl-2-oxobutanoate + L-glutamate [RHEA:24813]
  L-leucine + 2-oxoglutarate = 4-methyl-2-oxopentanoate + L-glutamate [RHEA:18321]
  L-isoleucine + 2-oxoglutarate = (S)-3-methyl-2-oxopentanoate + L-glutamate [RHEA:24801]
